# ATP-dependent chromatin remodeling - Triticum urartu (red wild einkorn wheat)
KEGG pathway tua03082
Organism: Triticum urartu (red wild einkorn wheat) (Eukaryotes > Plants > Monocots > Grass family)
Genes are placed on KEGG's reference pathway by orthology. The organism may not use every step.
Class: Genetic Information Processing > Chromosome

## Genes
125527246: histone H1.4-like [K02326; EC 2.7.7.7]
125553355: DNA polymerase epsilon subunit 3-like [K02326; EC 2.7.7.7]
125528885: ruvB-like protein 1 [K04499; EC 5.6.2.4]
125546509: ruvB-like protein 1 [K04499; EC 5.6.2.4]
125550366: ruvB-like protein 1 [K04499; EC 5.6.2.4]
125529038: ubiquitin carboxyl-terminal hydrolase 2-like [K05610; EC 3.4.19.12]
HDA6 (125512196): histone deacetylase 6 [K06067; EC 3.5.1.98]
125512458: probable histone deacetylase 19 isoform X1 [K06067; EC 3.5.1.98]
125518638: histone deacetylase 1 [K06067; EC 3.5.1.98]
HDA9 (125538027): histone deacetylase 9 isoform X1 [K06067; EC 3.5.1.98]
125554642: histone deacetylase 6-like [K06067; EC 3.5.1.98]
125554645: histone deacetylase 19-like [K06067; EC 3.5.1.98]
125535212: LOW QUALITY PROTEIN: transformation/transcription domain-associated protein-like [K08874]
LOC125535994 (125535994): transcription-associated protein 1-like [K08874]
125510181: histone-binding protein MSI1-like [K10752]
MSI1 (125510523): histone-binding protein MSI1 homolog [K10752]
125514591: protein H2A.5-like [K11251]
125515337: histone H2A-like [K11251]
125515532: probable histone H2AXb [K11251]
125516083: histone H2A-like [K11251]
125516245: protein H2A.6-like [K11251]
125519438: late histone H2A.2.2-like [K11251]
125544444: histone H2A.2.1 [K11251]
125508971: enhancer of polycomb-like protein [K11322]
125526832: DNA methyltransferase 1-associated protein 1 [K11324]
125536546: ruvB-like 2 [K11338; EC 5.6.2.3]
125535224: mortality factor 4-like protein 1 [K11339]
125517402: actin-like protein 6A [K11340]
125523451: YEATS domain-containing protein 4 [K11341]
BRM (125513569): SWI/SNF-related matrix-associated actin-dependent regulator of chromatin subfamily A member 2/4 [K11647; EC 5.6.2.-]
LOC125508524 (125508524): SWI/SNF-related matrix-associated actin-dependent regulator of chromatin subfamily C [K11649]
SWI3B (125517616): SWI/SNF-related matrix-associated actin-dependent regulator of chromatin subfamily C [K11649]
SWI3A (125538737): SWI/SNF-related matrix-associated actin-dependent regulator of chromatin subfamily C [K11649]
CHB3 (125550457): SWI/SNF-related matrix-associated actin-dependent regulator of chromatin subfamily C [K11649]
PIE1 (125524085): helicase SRCAP/SWR1 [K11661; EC 5.6.2.-]
ARP6 (125540414): actin-related protein 6 [K11662]
SEF (125508707): zinc finger HIT domain-containing protein 1 [K11663]
SWC2 (125522708): vacuolar protein sorting-associated protein 72 [K11664]
INO80 (125551704): chromatin-remodeling ATPase INO80 [K11665; EC 5.6.2.-]
125535390: INO80 complex subunit C [K11667]
125545226: uncharacterized protein LOC125545226 isoform X1 [K11671]
ARP5 (125542616): actin-related protein 5 [K11672]
ARP9 (125535115): actin-related protein 8 [K11673]
125510345: bromodomain-containing protein DDB_G0270170-like [K22184]
